Coenzyme A biosynthesis in Longibacter salinarum

Class: Cofactor biosynthesis. Proteins placed by automatic annotation (unreviewed entries).

Sub-pathway: CoA from (R)-pantothenate
Step 1 of 5: pantothenate kinase (EC 2.7.1.33). Genes: coaX (CRI94_16920, A0A2A8CUD3)
  (R)-pantothenate + ATP = (R)-4'-phosphopantothenate + ADP + H(+) [RHEA:16373]
Step 3 of 5: phosphopantothenoylcysteine decarboxylase (EC 4.1.1.36); phosphopantothenate--cysteine ligase (CTP) (EC 6.3.2.5). Genes: coaBC (CRI94_13605, A0A2A8CVD5)
  N-[(R)-4-phosphopantothenoyl]-L-cysteine + H(+) = (R)-4'-phosphopantetheine + CO2 [RHEA:16793]
  (R)-4'-phosphopantothenate + L-cysteine + CTP = N-[(R)-4-phosphopantothenoyl]-L-cysteine + CMP + diphosphate + H(+) [RHEA:19397]
Step 4 of 5: pantetheine-phosphate adenylyltransferase (EC 2.7.7.3). Genes: coaD (CRI94_04955, A0A2A8D0C1)
  (R)-4'-phosphopantetheine + ATP + H(+) = 3'-dephospho-CoA + diphosphate [RHEA:19801]
Step 5 of 5: dephospho-CoA kinase (EC 2.7.1.24). Genes: coaE (CRI94_16640, A0A2A8CTM9)
  3'-dephospho-CoA + ATP = ADP + CoA + H(+) [RHEA:18245]
